Organism: Phytophthora fragariae. Proteins placed by automatic annotation (unreviewed entries).

Sub-pathway: (S)-dihydroorotate from bicarbonate
Step 2 of 3: aspartate carbamoyltransferase (EC 2.1.3.2). Genes: PF005_g20909 (A0A6A3E7R1)
  carbamoyl phosphate + L-aspartate = N-carbamoyl-L-aspartate + phosphate + H(+) [RHEA:20013]
Step 3 of 3: dihydroorotase (EC 3.5.2.3). Genes: PF005_g4179 (A0A6A3FKB3)
  (S)-dihydroorotate + H2O = N-carbamoyl-L-aspartate + H(+) [RHEA:24296]

Sub-pathway: orotate from (S)-dihydroorotate (quinone route)
Step 1 of 1: dihydroorotate dehydrogenase (quinone) (EC 1.3.5.2). Genes: PF005_g24664 (A0A6A3DVZ9)
  (S)-dihydroorotate + a quinone = orotate + a quinol [RHEA:30187]

Sub-pathway: UMP from orotate
Step 2 of 2: orotidine-5'-phosphate decarboxylase (EC 4.1.1.23). Genes: PF005_g20082 (A0A6A3J5V5)
  orotidine 5'-phosphate + H(+) = UMP + CO2 [RHEA:11596]

Not placed at a step:
Other members. Genes: PF005_g7143 (A0A6A3FDC6), PF005_g15099 (A0A6A3K111)

Pathway: UMP biosynthesis via de novo pathway (pyrimidine metabolism) in Phytophthora fragariae.
